A KEGG organism pathway
Organism: Blautia argi (Prokaryotes > Bacteria > Clostridia > Blautia)
Projected from a reference pathway through KEGG orthologs, so not all of it need apply to this organism.

Reaction sequence 1
(1) D-Glucose 1-phosphate => dTDP-glucose. dTTP + D-Glucose 1-phosphate <=> Diphosphate + dTDP-glucose (R02328, EC 2.7.7.24). Catalysed by glucose-1-phosphate thymidylyltransferase: rfbA (DQQ01_01325).
(2) dTDP-glucose => dTDP-4-oxo-6-deoxy-D-glucose. dTDP-glucose <=> dTDP-4-oxo-6-deoxy-D-glucose + H2O (R06513, EC 4.2.1.46). Catalysed by dTDP-glucose 4,6-dehydratase: rfbB (DQQ01_01320).
(3) dTDP-4-oxo-6-deoxy-D-glucose <=> dTDP-4-dehydro-beta-L-rhamnose (R06514, EC 5.1.3.13). Catalysed by dTDP-4-dehydrorhamnose 3,5-epimerase: rfbC (DQQ01_01310).
(4) dTDP-4-dehydro-beta-L-rhamnose => dTDP-L-rhamnose. dTDP-L-rhamnose + NADP+ <=> dTDP-4-dehydro-beta-L-rhamnose + NADPH + H+ (R02777, EC 1.1.1.133). Catalysed by dTDP-4-dehydrorhamnose reductase: rfbD (DQQ01_01315).

Further reactions
  D-Glucose 1-phosphate <=> D-Glucose 6-phosphate (R08639, EC 5.4.2.2). Catalysed by phosphoglucomutase: DQQ01_13650.
  D-Glucose => D-Glucose 6-phosphate. ATP + D-Glucose <=> ADP + D-Glucose 6-phosphate (R00299, EC 2.7.1.2). Catalysed by glucokinase: DQQ01_03140.

This pathway is Streptomycin biosynthesis - Blautia argi.
KEGG pathway blau00521
Class: Metabolism > Biosynthesis of other secondary metabolites

Streptomycin is an aminocyclitol-aminoglycoside antibiotic produced by Streptomyces griseus. Streptomycin consists of aminocyclitol (streptidine), 6-deoxyhexose (streptose), and N-methyl-L-glucosamine moieties, which are formed by independent biosynthetic pathways. All of the moieties are derived from D-glucose. The streptidine moiety is synthesized via myo-inositol, which is then oxidized at C-1 and transaminated to give scyllo-inosamine. After phosphorylation, the compound is transamidinated by arginine. The same procedure is repeated at the C-3 position. The streptose moiety is made from D-glucose via a dTDP-glucose pathway. The exact biosynthetic route for the N-methyl-L-glucosamine moiety is unknown, though the biosynthetic gene cluster have been proposed.

Modules complete in this genome
  dTDP-L-Rha biosynthesis, Glc-1P => dTDP-L-Rha (M00793)
